Amino acid metabolism > biosynthesis > pyruvate family > pyruvate-derived amino acids > acetolactate synthase complex > regulatory subunit
Amborella trichopoda, MapMan bin assignment (PLAZA 5.0)

Identifier: 4.1.3.2.1.2
Parent bin: Amino acid metabolism > biosynthesis > pyruvate family > pyruvate-derived amino acids > acetolactate synthase complex

Genes assigned to this bin (1):
- ATR0743G027
